Organism: Malus domestica
Source: MdomesticaCyc enzyme list, placed on PMN pathways by enzyme name (computationally predicted pathway/genome database)

Steps:
1. L-phenylalanine => trans-cinnamate + ammonium (EC 4.3.1.25, 4.3.1.24)
   enzyme: phenylalanine ammonia-lyase, encoded by MD01G1106900, MD03G1121400, MD03G1121500, MD04G1096200, MD07G1172700, MD12G1116700
2. H+ + trans-cinnamate + dioxygen + NADPH => H2O + NADP+ + 4-coumarate (EC 1.14.13.11)
   enzyme: cinnamate 4-hydroxylase, encoded by MD02G1193500, MD03G1050900, MD03G1051000, MD03G1051100, MD03G1051300, MD03G1051400, MD11G1052900, MD00G1221400
3. 4-coumarate + coenzyme A + ATP => (E)-4-coumaroyl-CoA + AMP + diphosphate (EC 6.2.1.12)
   enzyme: 4-coumarate--CoA ligase, encoded by MD01G1236300, MD07G1309000, MD09G1280400, MD13G1257800, MD17G1229400, MD17G1287600
4. (R+)-3-(4-hydroxyphenyl)lactate + (E)-4-coumaroyl-CoA => 4-coumaroyl-4'-hydroxyphenyllactate + coenzyme A (EC 2.3.1.-)
   no enzyme is linked to this step in the database
5. 4-coumaroyl-4'-hydroxyphenyllactate + a reduced [NADPH-hemoprotein reductase] + dioxygen => 4-coumaroyl-3',4'-dihydroxyphenyllactate + an oxidized [NADPH-hemoprotein reductase] + H2O (EC 1.14.14.-)
   no enzyme is linked to this step in the database
6. 4-coumaroyl-3',4'-dihydroxyphenyllactate + a reduced [NADPH-hemoprotein reductase] + dioxygen => rosmarinate + an oxidized [NADPH-hemoprotein reductase] + H2O (EC 1.14.14.-)
   no enzyme is linked to this step in the database
7. 4-coumaroyl-4'-hydroxyphenyllactate + a reduced [NADPH-hemoprotein reductase] + dioxygen => caffeoyl-4'-hydroxyphenyllactate + an oxidized [NADPH-hemoprotein reductase] + H2O (EC 1.14.14.-)
   no enzyme is linked to this step in the database
   follows step 4
8. caffeoyl-4'-hydroxyphenyllactate + a reduced [NADPH-hemoprotein reductase] + dioxygen => rosmarinate + an oxidized [NADPH-hemoprotein reductase] + H2O (EC 1.14.14.-)
   no enzyme is linked to this step in the database
9. L-tyrosine + 2-oxoglutarate <=> 3-(4-hydroxyphenyl)pyruvate + L-glutamate (EC 2.6.1.1, 2.6.1.57, 2.6.1.5, 2.6.1.27)
   enzyme: tyrosine aminotransferase, encoded by MD01G1186400, MD01G1186700, MD01G1186900, MD03G1234800, MD09G1216600, MD13G1097300, MD16G1098400, MD17G1198700, MD17G1234900, MD17G1235000
   enzyme: aromatic-amino-acid transaminase, encoded by MD10G1256800, MD10G1256900
10. 3-(4-hydroxyphenyl)pyruvate + NAD(P)H + H+ => (R+)-3-(4-hydroxyphenyl)lactate + NAD(P)+ (EC 1.1.1.237)
   enzyme: (R+)-3-(4-hydroxyphenyl)lactate:NADP+ oxidoreductase, encoded by MD09G1209700, MD09G1209800, MD17G1191700

Genes (35): MD01G1106900, MD03G1121400, MD03G1121500, MD04G1096200, MD07G1172700, MD12G1116700, MD02G1193500, MD03G1050900, MD03G1051000, MD03G1051100, MD03G1051300, MD03G1051400, MD11G1052900, MD00G1221400, MD01G1236300, MD07G1309000, MD09G1280400, MD13G1257800, MD17G1229400, MD17G1287600, MD01G1186400, MD01G1186700, MD01G1186900, MD03G1234800, MD09G1216600, MD10G1256800, MD10G1256900, MD13G1097300, MD16G1098400, MD17G1198700, MD17G1234900, MD17G1235000, MD09G1209700, MD09G1209800, MD17G1191700

The pathway described above is: rosmarinic acid biosynthesis I

Identifier: PWY-5048
Pathway class: Rosmarinate Biosynthesis
Part of: superpathway of rosmarinic acid biosynthesis
Linked pathways: L-tyrosine -> rosmarinic acid biosynthesis II -> L-tyrosine biosynthesis II
Expected taxonomic range: Tracheophyta
Expected taxonomic range: Tracheophyta
References: PMID 12482446, 12721853, 16133208, 11943155, 5484678, 15284489

Summary (from the reference record of this pathway):
General background: Rosmarinic acid (RA) is an ester of caffeic acid and 3,4-dihydrophenyllactic acid and is widely spread in species of the Lamiaceae and Boraginaceae [PMID 12482446] but also occurs in lower plants such as ferns and hornworts [PMID 12721853]. Beside rosmarinic acid its 3'-O-β-glucoside (rosmarinic acid 3'-O-β-glucoside) has been identified in the hornwort Anthoceros agrestis [PMID 16133208] accumulating up to 1% of the cell dry weight. Other rosmarinic acid derivatives of biological importance are lithospermic acid, a conjugate of rosmarinic acid and caffeic acid, and lithospermic acid B a dimer of rosmarinic acid [PMID 12482446]. The biosynthesis of rosmarinic acid has been extensively studied for two reasons. Rosmarinic acid has been shown to be a useful compound with regard to medicine virtue and as food additive. In addition, RA is considered as a preformed, constitutively accumulated compound involved in the defense against microbes. The other reason was the challenge to unravel the interesting biosynthesis consisting of two parallel biosynthetic pathways that have to be regulated in a coordinated manner [PMID 11943155]. About the pathway: The first report about the biosynthetic route of rosmarinic acid was published in 1970 [PMID 5484678] demonstrating the involvement of two aromatic amino acids, L-tyrosine and L-phenylalanine in the biogenesis of rosmarinate. Since then the entire pathway has been elucidated, mostly in Coleus blumei (syn. Solenostemon scutellarioides - Lamiaceae family) including most of the involved enzymatic steps. Coumaroyl-CoA is one of the essential components being used for the assembly of rosmarinic acid. It is derived from L-phenylalanine in three well characterized enzymatic steps in plants catalyzed by L-phenylalanine-ammonia-lyase (PAL), cinnamic acid 4-hydroxylase (C4H) and 4-coumaric acid-CoA ligase (4CL) (compare phenylpropanoid biosynthesis, initial reactions). Some of those enzymes have been purified from lower plants like hornworts as well [PMID 12721853] indicating that the general biosynthetic route of rosmarinic acid seems to be identical in higher and lower plants. The other metabolic branch contributing to the biosynthesis of RA originates from L-tyrosine resulting in the formation of 4-hydroxyphenyllactate (4HPL). The two moieties of the parallel pathways are connected by rosmarinic acid synthase (RAS) catalyzing a transesterification reaction. The RAS accepted caffeoyl-CoA and 3,4-dihydroxyphenyllactic acid (DHPL) resulting in the formation of rosmarinic acid. It should be noted that only the R(+)-stereoisomer of 3,4-dihydroxyphenyllactic acid is accepted by the RAS. On the other side 4-coumaroyl-CoA and either DHPL or its monohydroxylated isomer, 4-hydroxyphenyllactic acid (pHPL) was converted to their corresponding coumaroyl-hydroxyphenyllactates. The enzymatic capability of RAS and the precedent enzyme hydroxypuruvate reductase [PMID 15284489] to accept different substrates (mono- or dihydroxylated forms of phenyllactates/phenylacetates) prompted the proposition for a potential second biosynthetic route for RA (rosmarinic acid biosynthesis II). The last steps in this pathway are catalyzed by two cytochrome P450 dependent monooxygenases introducing hydroxyl groups to the 3- and 3'-position of 4-coumaroyl-4'-hydroxyphenyllactate [PMID 11943155]. Whereas the 3-hydroxylation of this hydroxycinnamic acid ester has been established the 3'-hydroxylation has yet to be fully characterized.
